Organism: Serinicoccus hydrothermalis JLT9, genome GCF_001685415.1 (Actinomycetota); 6 of 7 orthologous groups of one pathway present.

- SsuD, Pyrimidine monooxygenase RutA (COG2141; EC 1.14.99.46): SGUI_RS00720 (WP_066634982.1, 333 aa), SGUI_RS01650 (WP_066635446.1, 358 aa), SGUI_RS02970 (WP_066636055.1, 523 aa), SGUI_RS04895 (WP_066637021.1, 346 aa), SGUI_RS05975 (WP_066637517.1, 265 aa), SGUI_RS07455 (WP_066638263.1, 273 aa), SGUI_RS10260 (WP_066639642.1, 320 aa), SGUI_RS10475 (WP_066639755.1, 338 aa), SGUI_RS11000 (WP_066640003.1, 385 aa), SGUI_RS12870 (WP_066640934.1, 286 aa)
- PncA, Ureidoacrylate amidohydrolase (COG1335; EC 3.5.1.110): SGUI_RS01885 (WP_066635547.1, 187 aa), SGUI_RS13190 (WP_066641045.1, 177 aa), SGUI_RS16485 (WP_066642138.1, 193 aa)
- RidA, Enamine deaminase RidA (COG0251; EC 3.5.99.10): SGUI_RS07645 (WP_066638361.1, 164 aa)
- NfnB, Malonic semialdehyde reductase (COG0778; EC 1.1.1.298): SGUI_RS03045 (WP_066636084.1, 207 aa)
- RutF, NADH-flavin reductase (COG1853; EC 1.5.1.42): SGUI_RS13765 (WP_066643410.1, 218 aa), SGUI_RS15275 (WP_237141383.1, 170 aa)
- UraA, Xanthine/uracil permease (COG2233): SGUI_RS06335 (WP_066637712.1, 448 aa)
Not found in this genome: YdfG (COG4221)

Pathway or system: Pyrimidine degradation.
